Glycosphingolipid biosynthesis - globo and isoglobo series - Pyrenophora teres
KEGG pathway pte00603
Organism: Pyrenophora teres (Eukaryotes > Fungi > Ascomycetes > Dothideomycetes)
The steps and any description are KEGG's general ones. This genome's genes are matched to them by orthology.
Class: Metabolism > Glycan biosynthesis and metabolism

Reactions
  Globotriaosylceramide => Lactosylceramide. H2O + Globotriaosylceramide <=> D-Galactose + Lactosylceramide (R05961, EC 3.2.1.22). Catalysed by alpha-galactosidase: PTT_04849, PTT_14879, PTT_16647, PTT_19548, PTT_20251.
  Globoside => Globotriaosylceramide. H2O + Globoside <=> N-Acetyl-D-galactosamine + Globotriaosylceramide (R05963, EC 3.2.1.52). Catalysed by hexosaminidase: PTT_00362, PTT_07246, PTT_10257.
